One subsystem of pAo_draft (panAsp-GEM), a genome-scale metabolic model of Aspergillus oryzae: 17 reactions and 25 genes.

- H2O + NAD(+) + succinate semialdehyde -> NADH + succinate in the cytoplasm. Succinate-semialdehyde dehydrogenase (EC 1.2.1.16), encoded by AO090009000135;AO090020000216;AO090009000134 or AO090023000754;AO090005001383;AO090005001382.
- ATP + L-glutamine + transfer RNA -> AMP + L-glutaminyl-tRNA(Gln) + diphosphate in the mitochondrion. Glutaminyl-tRNA synthetase (EC 6.1.1.18), encoded by AO090003000698.
- L-glutamate -> CO2 + gamma-aminobutyrate in the cytoplasm. Glutamate decarboxylase (EC 4.1.1.15), encoded by AO090005000539;AO090005000538;AO090005000537 or AO090003000664;AO090003000666 or AO090103000342;AO090103000343 or AO090005000704.
- succinate semialdehyde + NADP(+) -> NADPH + succinate in the cytoplasm. Succinate-semialdehyde dehydrogenase (EC 1.2.1.16), encoded by AO090009000135;AO090020000216;AO090009000134 or AO090023000754;AO090005001383;AO090005001382.
- 2-oxoglutarate + L-glutamine + NADPH -> 2 L-glutamate + NADP(+) in the cytoplasm. NADPH-dependent glutamate synthase (EC 1.4.1.13), encoded by AO090012000988.
- L-glutamate + H2O + NADP(+) <-> 2-oxoglutarate + NADPH + NH3 in the cytoplasm. Glutamate dehydrogenase (EC 1.4.1.4), encoded by AO090023000579 or AO090023000923.
- L-glutamate + NAD(+) <-> 2-oxoglutarate + NADH + NH3 in the cytoplasm. NAD-dependent glutamate dehydrogenase (EC 1.4.1.2), encoded by AO090001000717.
- ATP + L-glutamate + NH3 -> ADP + L-glutamine + phosphate in the cytoplasm. Glutamine synthetase (EC 6.3.1.2), encoded by AO090011000308 or AO090012000647;AO090009000269 or AO090009000558;AO090026000090.
- L-glutamine -> L-glutamate + NH3 in the cytoplasm. Glutaminase (EC 3.5.1.2), encoded by AO090003000638 or AO090020000289 or AO090001000625;AO090001000626.
- ATP + L-glutamate + transfer RNA -> AMP + L-glutamyl-tRNA(Glu) + diphosphate in the cytoplasm. Glutamyl-tRNA synthetase (EC 6.1.1.17), encoded by AO090102000566;AO090011000526.
- beta-D-fructofuranose 6-phosphate + L-glutamine -> D-glucosamine 6-phosphate + L-glutamate in the cytoplasm. Glucosamine-fructose-6-phosphate aminotransferase (EC 2.6.1.16), encoded by AO090003001475;AO090003000003;AO090003001474.
- acetyl-CoA + D-glucosamine 6-phosphate <-> coenzyme A + N-acetyl-D-glucosamine 6-phosphate in the cytoplasm. Glucosamine-phosphate N-acetyltransferase (EC 2.3.1.4), encoded by AO090120000132 or AO090023000785;AO090023000786.
- N-acetyl-D-glucosamine 6-phosphate <-> N-acetyl-D-glucosamine 1-phosphate in the cytoplasm. N-acetylglucosamine-phosphate mutase (EC 5.4.2.3), encoded by AO090001000429.
- ATP + L-glutamine + transfer RNA -> AMP + L-glutaminyl-tRNA(Gln) + diphosphate in the cytoplasm. Glutaminyl-tRNA synthetase (EC 6.1.1.18), encoded by AO090701000597.
- L-glutamate + NAD(+) <-> 2-oxoglutarate + NADH + NH3 in the mitochondrion. NAD-dependent glutamate dehydrogenase (EC 1.4.1.2), encoded by AO090001000717.
- 2-oxoglutarate + gamma-aminobutyrate -> L-glutamate + succinate semialdehyde in the mitochondrion. 4-aminobutyrate aminotransferase (EC 2.6.1.19), encoded by AO090701000206.
- ATP + L-glutamate + transfer RNA -> AMP + L-glutamyl-tRNA(Glu) + diphosphate in the mitochondrion. Glutamyl-tRNA synthetase (EC 6.1.1.17), encoded by AO090102000234.

Subsystem: Glutamate and glutamine metabolism